Hormone signaling, transport, and metabolism

Organism: Marchantia polymorpha
Source: Plant Reactome R-MPO-2744341

Inferred computationally, by protein orthology, from the curated rice pathway; names of forms and residue numbers follow that pathway's proteins.

Parent pathway: Metabolism and regulation
Child pathways:
- Strigolactone biosynthesis (followed by: Strigolactone signaling)
- Strigolactone signaling
- IAA biosynthesis I
- IAA biosynthesis II
- Brassinosteroid biosynthesis II
- Cytokinins-O-glucoside biosynthesis
- Jasmonic acid biosynthesis
- Jasmonic acid signaling
- GA12 biosynthesis
- Gibberellin biosynthesis I (non C-3, non C-13 hydroxylation)
- Gibberellin biosynthesis II (early C-3 hydroxylation)
- Gibberellin biosynthesis III (early C-13 hydroxylation)
- ABA biosynthesis and mediated signaling
- Abscisic acid homeostasis
- Ethylene biosynthesis and signaling
- Brassinosteroid signaling
- Gibberellin signaling
- Salicylic acid signaling
- Auxin signalling
- Auxin transport

Genes (sub-pathways included) (78): Mp1g02380, Mp1g02580, Mp1g05630, Mp1g06270, Mp1g10440, Mp1g13260, Mp1g18200, Mp1g19450, Mp1g20090, Mp1g24460, Mp1g29190, Mp1g29380, Mp2g02110, Mp2g03280, Mp2g06170, Mp2g07800, Mp2g08950, Mp2g10420, Mp2g13180, Mp2g13330, Mp2g13820, Mp2g16630, Mp2g20720, Mp2g21470, Mp2g23370, Mp2g23980, Mp2g24110, Mp2g26590, Mp3g17090, Mp3g19920, Mp3g21090, Mp3g21660, Mp3g22920, Mp4g04060, Mp4g04970, Mp4g11110, Mp4g17030, Mp4g19760, Mp4g23680, Mp5g02710, Mp5g07790, Mp5g09500, Mp5g10210, Mp5g12650, Mp5g14100, Mp5g14130, Mp5g14320, Mp5g19620, Mp5g20210, Mp5g20610, Mp5g22370, Mp5g22560, Mp6g02750, Mp6g04560, Mp6g13500, Mp6g15310, Mp6g15880, Mp6g16590, Mp7g04170, Mp7g06220, Mp7g06530, Mp7g12630, Mp7g14400, Mp7g17410, Mp7g17540, Mp8g03230, Mp8g06370, Mp8g08590, Mp8g08690, Mp8g08780, Mp8g12590, Mp8g16750, MpUg00130, MpUg00300, MpUg00430, MpVg00340, MpVg00440, MpVg00730